Selenocysteinyl-tRNA(Sec) biosynthesis in Kushneria marisflavi

Class: Aminoacyl-tRNA biosynthesis. Proteins placed by automatic annotation (unreviewed entries).

Sub-pathway: L-seryl-tRNA(Sec) from L-serine and tRNA(Sec)
Step 1 of 1: serine--tRNA ligase (EC 6.1.1.11). Genes: serS (B9H00_01510, A0A240UK78)
  tRNA(Ser) + L-serine + ATP = L-seryl-tRNA(Ser) + AMP + diphosphate + H(+) [RHEA:12292]
  tRNA(Sec) + L-serine + ATP = L-seryl-tRNA(Sec) + AMP + diphosphate + H(+) [RHEA:42580]

Sub-pathway: selenocysteinyl-tRNA(Sec) from L-seryl-tRNA(Sec) (bacterial route)
Step 1 of 1: L-seryl-tRNA(Sec) selenium transferase (EC 2.9.1.1). Genes: selA (B9H00_10870, A0A240UR36)
  L-seryl-tRNA(Sec) + selenophosphate + H(+) = L-selenocysteinyl-tRNA(Sec) + phosphate [RHEA:22728]
